Tricarboxylic acid cycle in Elysia chlorotica

Class: Carbohydrate metabolism. Proteins placed by automatic annotation (unreviewed entries).

Sub-pathway: isocitrate from oxaloacetate
Step 1 of 2: citrate synthase (unknown stereospecificity) (EC 2.3.3.16); citrate (Si)-synthase (EC 2.3.3.1). Genes: EGW08_011997 (A0A3S0ZQ65)
  oxaloacetate + acetyl-CoA + H2O = citrate + CoA + H(+) [RHEA:16845]
Step 2 of 2: aconitate hydratase (EC 4.2.1.3). Genes: EGW08_003252 (A0A3S0ZXB4)
  citrate = D-threo-isocitrate [RHEA:10336]

Sub-pathway: succinate from succinyl-CoA (ligase route)
Step 1 of 1: succinate--CoA ligase (ADP-forming) (EC 6.2.1.5). Genes: EGW08_023328 (A0A433SIR3)
  succinate + ATP + CoA = succinyl-CoA + ADP + phosphate [RHEA:17661]
Step 1 of 1: succinate--CoA ligase (ADP-forming) (EC 6.2.1.5); succinate--CoA ligase (GDP-forming) (EC 6.2.1.4). Genes: EGW08_016018 (A0A433T3V2), EGW08_009449 (A0A433TMJ3)
  succinate + ATP + CoA = succinyl-CoA + ADP + phosphate [RHEA:17661]
  GTP + succinate + CoA = succinyl-CoA + GDP + phosphate [RHEA:22120]
Step 1 of 1: succinate--CoA ligase (GDP-forming) (EC 6.2.1.4). Genes: EGW08_009557 (A0A433TM65)
  GTP + succinate + CoA = succinyl-CoA + GDP + phosphate [RHEA:22120]

Sub-pathway: fumarate from succinate (eukaryal route)
Step 1 of 1: succinate dehydrogenase (EC 1.3.5.1). Genes: EGW08_023279 (A0A3S1AQB6), EGW08_008794 (A0A433TPJ4)
  a quinone + succinate = fumarate + a quinol [RHEA:40523]

Not placed at a step:
Other members. Genes: EGW08_019612 (A0A433STK1), EGW08_018972 (A0A433SVG5)
